AMP biosynthesis via salvage pathway in Amycolatopsis decaplanina DSM 44594

Class: Purine metabolism. Proteins placed by automatic annotation (unreviewed entries).

Sub-pathway: AMP from ADP
Step 1 of 1: adenylate kinase (EC 2.7.4.3). Genes: adk (H074_15877, M2ZHZ0)
  AMP + ATP = 2 ADP [RHEA:12973]

Sub-pathway: AMP from adenine
Step 1 of 1: adenine phosphoribosyltransferase (EC 2.4.2.7). Genes: apt (H074_35674, M2YS85)
  AMP + diphosphate = 5-phospho-alpha-D-ribose 1-diphosphate + adenine [RHEA:16609]
